Tetrahydrofolate interconversion in Leucobacter viscericola

Class: One-carbon metabolism. Proteins placed by automatic annotation (unreviewed entries).

Member: glycine hydroxymethyltransferase (EC 2.1.2.1). Genes: glyA (G7068_12295, A0A6G7XHP1)
  (6R)-5,10-methylene-5,6,7,8-tetrahydrofolate + glycine + H2O = (6S)-5,6,7,8-tetrahydrofolate + L-serine [RHEA:15481]
Member: methylenetetrahydrofolate reductase (NADH) (EC 1.5.1.54); methylenetetrahydrofolate reductase [NAD(P)H] (EC 1.5.1.20). Genes: G7068_03730 (A0A6G7XDA0)
  (6S)-5-methyl-5,6,7,8-tetrahydrofolate + NAD(+) = (6R)-5,10-methylene-5,6,7,8-tetrahydrofolate + NADH + H(+) [RHEA:19821]
Member: methylenetetrahydrofolate dehydrogenase (NADP(+)) (EC 1.5.1.5); methenyltetrahydrofolate cyclohydrolase (EC 3.5.4.9). Genes: folD (G7068_12300, A0A6G7XHG4)
  (6R)-5,10-methylene-5,6,7,8-tetrahydrofolate + NADP(+) = (6R)-5,10-methenyltetrahydrofolate + NADPH [RHEA:22812]
  (6R)-5,10-methenyltetrahydrofolate + H2O = (6R)-10-formyltetrahydrofolate + H(+) [RHEA:23700]
